One subsystem of EMBL GEMs Zimmermannella faecalis ATCC 13722 B187, a genome-scale metabolic model of Zimmermannella faecalis ATCC 13722 B187: 14 reactions and 17 genes.
The model file names no subsystems; reactions are grouped by the subsystem or pathway that their identifiers have in BiGG, VMH, KEGG or MetaCyc, so a group may be only a fragment of its pathway.

1. Oxoglutarate dehydrogenase (dihydrolipoamide S-succinyltransferase), EC 2.3.1.61
   CoA + S Succinyldihydrolipoamide -> Succinyl-CoA + Dihydrolipoamide  (cytosol)
   Genes: WP_019617633.1 or WP_019618289.1

2. Succinyl-CoA synthetase (ADP-forming), EC 6.2.1.5
   ATP + CoA + Succinate <-> ADP + Phosphate + Succinyl-CoA  (cytosol)
   Genes: WP_019618980.1 and WP_019618981.1

3. Fumarate reductase, EC 1.3.99.1
   2-Demethylmenaquinol 8 + Fumarate -> 2-Demethylmenaquinone 8 + Succinate  (cytosol)
   Genes: (WP_019618143.1 and WP_019618144.1 and WP_019618145.1 and WP_083919546.1) or (WP_019618143.1 and WP_019618144.1 and WP_026339904.1 and WP_083919546.1)

4. Fumarase, EC 4.2.1.2
   Fumarate + H2O <-> L-Malate  (cytosol)
   Genes: WP_083919638.1

5. Malate dehydrogenase (ubiquinone 8 as acceptor)
   L-Malate + Ubiquinone-8 -> Oxaloacetate + Ubiquinol-8  (cytosol)
   Genes: WP_019618197.1

6. Citrate synthase, EC 2.3.3.3
   Acetyl-CoA + H2O + Oxaloacetate -> Citrate + CoA + H+  (cytosol)
   Genes: WP_019619297.1 or WP_019619393.1

7. Aconitase, EC 4.2.1.3
   Citrate <-> Isocitrate  (cytosol)
   Genes: WP_019617457.1

8. Aconitase (half-reaction B, Isocitrate hydro-lyase), EC 4.2.1.3
   Cis-Aconitate + H2O <-> Isocitrate  (cytosol)
   Genes: WP_019617457.1

9. Isocitrate dehydrogenase (NADP), EC 1.1.1.42
   Isocitrate + NADP+ <-> 2-Oxoglutarate + CO2 + NADPH  (cytosol)
   Genes: WP_019619001.1

10. 2 oxoglutarate decarboxylase, EC 4.1.1.71
   2-Oxoglutarate + H+ -> CO2 + Succinic semialdehyde  (cytosol)
   Genes: WP_019618272.1 or WP_026339603.1

11. Aconitase (half-reaction A, Citrate hydro-lyase), EC 4.2.1.3
   Citrate <-> Cis-Aconitate + H2O  (cytosol)
   Genes: WP_019617457.1

12. Malate dehydrogenase (menaquinone 8 as acceptor)
   L-Malate + Menaquinone 8 -> Menaquinol 8 + Oxaloacetate  (cytosol)
   Genes: WP_019618197.1

13. Fumarate reductase
   Fumarate + Menaquinol 8 -> Menaquinone 8 + Succinate  (cytosol)
   Genes: (WP_019618143.1 and WP_019618144.1 and WP_019618145.1 and WP_083919546.1) or (WP_019618143.1 and WP_019618144.1 and WP_026339904.1 and WP_083919546.1)

14. Succinate dehydrogenase, EC 1.3.5.1
   FADH2 + Fumarate -> FAD + Succinate  (cytosol)
   Genes: (WP_019618143.1 and WP_019618144.1 and WP_019618145.1 and WP_083919546.1) or (WP_019618143.1 and WP_019618144.1 and WP_026339904.1 and WP_083919546.1)

Subsystem: Citric Acid Cycle